Pathway: Arginine biosynthesis - Parapusillimonas sp. JC17
KEGG pathway pajc00220
Organism: Parapusillimonas sp. JC17 (Prokaryotes > Bacteria > Betaproteobacteria > Parapusillimonas)
Genes are placed on KEGG's reference pathway by orthology. The organism may not use every step.
Only part of this genome's gene assignments is listed here.
Class: Metabolism > Amino acid metabolism

## Arginine biosynthesis, ornithine => arginine (module M00844, complete in this genome)
(1) Carbamoyl phosphate + L-Ornithine => L-Citrulline. Carbamoyl phosphate + L-Ornithine <=> Orthophosphate + L-Citrulline (R01398, EC 2.1.3.3). Catalysed by ornithine carbamoyltransferase: argF (ACSBPU_09265).
(2) L-Citrulline + L-Aspartate => N-(L-Arginino)succinate. ATP + L-Citrulline + L-Aspartate <=> AMP + Diphosphate + N-(L-Arginino)succinate (R01954, EC 6.3.4.5). Catalysed by argininosuccinate synthase: argG (ACSBPU_09260).
(3) N-(L-Arginino)succinate => L-Arginine + Fumarate. N-(L-Arginino)succinate <=> Fumarate + L-Arginine (R01086, EC 4.3.2.1). Catalysed by argininosuccinate lyase: argH (ACSBPU_10255).

## Ornithine biosynthesis, glutamate => ornithine (module M00028, partly present)
(1) L-Glutamate => N-Acetyl-L-glutamate. Acetyl-CoA + L-Glutamate <=> CoA + N-Acetyl-L-glutamate (R00259, EC 2.3.1.1). Catalysed by amino-acid N-acetyltransferase: argA (ACSBPU_13940).
(2) N-Acetyl-L-glutamate => N-Acetyl-L-glutamate 5-phosphate. ATP + N-Acetyl-L-glutamate <=> ADP + N-Acetyl-L-glutamate 5-phosphate (R02649, EC 2.7.2.8). Catalysed by acetylglutamate kinase: argB (ACSBPU_20865).
(3) N-Acetyl-L-glutamate 5-phosphate => N-Acetyl-L-glutamate 5-semialdehyde. N-Acetyl-L-glutamate 5-semialdehyde + Orthophosphate + NADP+ <=> N-Acetyl-L-glutamate 5-phosphate + NADPH + H+ (R03443, EC 1.2.1.38). Catalysed by N-acetyl-gamma-glutamyl-phosphate reductase: argC (ACSBPU_03990).
(4) N-Acetyl-L-glutamate 5-semialdehyde => N-Acetylornithine. Reaction R02283.
(5) N-Acetylornithine => L-Ornithine. Reaction R00669 or R02282.

## Further reactions
- L-Glutamine => Carbamoyl phosphate. 2 ATP + L-Glutamine + HCO3- + H2O <=> 2 ADP + Orthophosphate + L-Glutamate + Carbamoyl phosphate (R00575, EC 6.3.5.5). Catalysed by carbamoyl-phosphate synthase large subunit: carB (ACSBPU_05885).
- L-Glutamate <=> Ammonia. L-Glutamate + NADP+ + H2O <=> 2-Oxoglutarate + Ammonia + NADPH + H+ (R00248, EC 1.4.1.4). Catalysed by glutamate dehydrogenase (NADP+): gdhA (ACSBPU_12375).
- L-Glutamine => Ammonia. L-Glutamine + H2O <=> L-Glutamate + Ammonia (R00256, EC 6.3.5.5). Catalysed by carbamoyl-phosphate synthase large subunit: carB.

## Modules complete in this genome
- Arginine biosynthesis, ornithine => arginine (M00844)
